Organism: Natranaerobius trueperi. Proteins placed by automatic annotation (unreviewed entries).

Other members. Genes: efp (CDO51_05600, A0A226BYE1)

Pathway: polypeptide chain elongation (protein biosynthesis) in Natranaerobius trueperi.
